Organism: Secale cereale
Source: MapMan bin assignment (PLAZA 5.0)

Genes assigned to this bin (4):
GWHGASIY002689, GWHGASIY002930, GWHGASIY016440, GWHGASIY002685

MapMan bin: Vesicle trafficking > endocytic trafficking > Retromer-mediated protein recycling > regulatory factor (SNX2)
Identifier: 22.4.2.3
Parent bin: Vesicle trafficking > endocytic trafficking > Retromer-mediated protein recycling
